Organism: Bradyrhizobium icense. Proteins placed by automatic annotation (unreviewed entries).

Member: cytochrome-c oxidase (EC 7.1.1.9). Genes: LMTR13_02850 (A0A1B1U955), LMTR13_13695 (A0A1B1UE84), LMTR13_20245 (A0A1B1UHC7), LMTR13_27280 (A0A1B1UKJ2)
  4 Fe(II)-[cytochrome c] + O2 + 8 H(+)(in) = 4 Fe(III)-[cytochrome c] + 2 H2O + 4 H(+)(out) [RHEA:11436]
Other members. Genes: LMTR13_14145 (A0A1B1UEF7), LMTR13_20260 (A0A1B1UHC5), LMTR13_27265 (A0A1B1UKD9)

Pathway: oxidative phosphorylation (energy metabolism) in Bradyrhizobium icense.
